AGORA2 Bacillus vallismortis DV1 F 3: Pyruvate metabolism
Organism: Bacillus vallismortis DV1 F 3
16 reactions and 19 genes.

1. aldehyde dehydrogenase (aminoacetaldehyde, nad[c]), EC 1.2.1.3
   Aminoacetaldehyde + Water + Nicotinamide adenine dinucleotide <=> Glycine + 2 proton + Nicotinamide adenine dinucleotide - reduced  (cytosol)
   Genes: g.23549.CDS.1405 or g.23549.CDS.3329 or g.23549.CDS.4110

2. acetaldehyde dehydrogenase (acetylating), EC 1.2.1.10
   Acetaldehyde + Coenzyme A + Nicotinamide adenine dinucleotide <=> Acetyl-CoA + proton + Nicotinamide adenine dinucleotide - reduced  (cytosol)

3. Acetyl-CoA:carbon-dioxide ligase (ADP-forming), EC 6.4.1.2
   Acetyl-CoA + Carboxybiotin-carboxyl-carrier protein => Holocarboxylase (biotin covalent bound to Lys residue of apoC) + Malonyl-CoA  (cytosol)
   Genes: (g.23549.CDS.2270 or g.23549.CDS.785) and (g.23549.CDS.2751 or g.23549.CDS.785)

4. phosphotransacetylase, EC 2.3.1.8
   Acetyl-CoA + hydrogenphosphate <=> Acetyl phosphate + Coenzyme A  (cytosol)
   Genes: g.23549.CDS.1860

5. acetate kinase, EC 2.7.2.1
   Acetate + ATP <=> Acetyl phosphate + ADP  (cytosol)
   Genes: g.23549.CDS.2384

6. acylphosphatase (2), EC 3.6.1.7
   Acetyl phosphate + Water => Acetate + proton + hydrogenphosphate  (cytosol)
   Genes: g.23549.CDS.3060

7. 2-Oxogluterate synthase, EC 1.2.4.2, 1.8.1.4, 2.3.1.61
   Carbon dioxide + Nicotinamide adenine dinucleotide - reduced + Succinyl-CoA => 2-Oxoglutarate + Coenzyme A + Nicotinamide adenine dinucleotide  (cytosol)
   Genes: 1051502.3.peg.4036 or 1051502.3.peg.4037

8. alcohol dehydrogenase (butanol), EC 1.1.1.-
   butanol + Nicotinamide adenine dinucleotide <=> Butanal + proton + Nicotinamide adenine dinucleotide - reduced  (cytosol)
   Genes: (g.23549.CDS.2000 or g.23549.CDS.2804) and unknown gene

9. Lactaldehyde Dehydrogenase, EC 1.2.1.22
   Water + (S)-lactaldehyde + Nicotinamide adenine dinucleotide => 2 proton + L-lactate + Nicotinamide adenine dinucleotide - reduced  (cytosol)
   Genes: g.23549.CDS.2438 and g.23549.CDS.2438

10. L-Lactate dehydrogenase, irreversible
   2 Ferricytochrome c + L-lactate => 2 Ferrocytochrome C + 2 proton + Pyruvate  (cytosol)
   Genes: g.23549.CDS.4010

11. pyruvate oxidase, EC 1.2.2.2
   Water + Pyruvate + Ubiquinone-8 => Acetate + Carbon dioxide + Ubiquinol-8  (cytosol)
   Genes: g.23549.CDS.4030

12. L-Lactate dehydrogenase (ubiquinone), EC 1.1.2.3
   L-lactate + Ubiquinone-8 => Pyruvate + Ubiquinol-8  (cytosol)
   Genes: g.23549.CDS.4010

13. L-Lactate dehydrogenase (menaquinone), EC 1.1.2.3
   L-lactate + Menaquinone 8 => Menaquinol 8 + Pyruvate  (cytosol)
   Genes: g.23549.CDS.4010

14. Malic Enzyme (NADP), EC 1.1.1.40
   L-malate + Nicotinamide adenine dinucleotide phosphate => Carbon dioxide + Nicotinamide adenine dinucleotide phosphate - reduced + Pyruvate  (cytosol)
   Genes: g.23549.CDS.2782

15. Methylglyoxal Synthase, EC 4.2.3.3
   Dihydroxyacetone phosphate => methylglyoxal + hydrogenphosphate  (cytosol)
   Genes: g.23549.CDS.3179

16. Lactoylglutathione Lyase, EC 4.4.1.5
   Reduced glutathione + methylglyoxal => (R)-S-lactoylglutathionate(1-)  (cytosol)
   Genes: g.23549.CDS.2749